A KEGG organism pathway
Organism: Acinonyx jubatus (cheetah) (Eukaryotes > Animals > Mammals > Carnivora)
Derived from the reference map by orthology, which does not show that the pathway is active here.

[Interactions and regulation (reference wiring, genes placed by orthology)]
* HSPB1 indirectly inhibits NFKB1/RELA.
* GNAQ group (GNAQ, GNA11, GNA14, GNA15) indirectly activates PLCB2 group (PLCB2, PLCB4, PLCB1, PLCB3).
* PLCB2 group activates PRKCA/PRKCB/PRKCG via Diacylglycerol.
* GNAL/106969924 [GNAS]/106969942 [GNAS] indirectly activates ADCY1.
* IL1B activates IL1R1/IL1R2.
* IL1R1/IL1R2 indirectly activates NFKB1/RELA.
* The complex of CD14 + TLR2/TLR4 indirectly activates NFKB1/RELA.
* ITGB2/ITGAM activates PIK3R2 group (PIK3R2, PIK3R3, PIK3R1, PIK3CA, PIK3CB, PIK3CD).
* PIK3R2 group indirectly activates Hydrogen peroxide.
* PRDX1 inhibits Hydrogen peroxide.
* SERPINB9 group (SERPINB9, SERPINB6, SERPINB10, SERPINB3, SERPINB13) inhibits 106987851 [CTSG].

[Genes]
* PIK3CA (106973880): phosphatidylinositol 4,5-bisphosphate 3-kinase catalytic subunit alpha isoform [K00922; EC 2.7.1.153]
* PIK3CB (106984265): phosphatidylinositol 4,5-bisphosphate 3-kinase catalytic subunit beta isoform isoform X1 [K00922; EC 2.7.1.153]
* PIK3CD (106984896): phosphatidylinositol 4,5-bisphosphate 3-kinase catalytic subunit delta isoform isoform X1 [K00922; EC 2.7.1.153]
* 106987851: cathepsin G [K01319; EC 3.4.21.20]
* ARG2 (106971538): arginase-2, mitochondrial isoform X1 [K01476; EC 3.5.3.1]
* ARG1 (106975321): arginase-1 [K01476; EC 3.5.3.1]
* CASP3 (106979326): caspase-3 isoform X3 [K02187; EC 3.4.22.56]
* NFKB1 (106984704): nuclear factor NF-kappa-B p105 subunit [K02580]
* PIK3R2 (106969150): phosphatidylinositol 3-kinase regulatory subunit beta [K02649]
* PIK3R3 (106973297): LOW QUALITY PROTEIN: phosphatidylinositol 3-kinase regulatory subunit gamma [K02649]
* PIK3R1 (106976917): phosphatidylinositol 3-kinase regulatory subunit alpha isoform X2 [K02649]
* PRKCA (106975306): protein kinase C alpha type isoform X1 [K02677; EC 2.7.11.13]
* TNF (106983958): tumor necrosis factor superfamily, member 2 [K03156]
* C8A (106975060): complement component 8 subunit alpha [K03997]
* C8B (106975061): complement component 8 subunit beta [K03998]
* C8G (106989499): complement component 8 subunit gamma [K03999]
* C9 (106970916): complement component 9 [K04000]
* PRKACB (106973352): cAMP-dependent protein kinase catalytic subunit beta isoform X1 [K04345; EC 2.7.11.11]
* PRKACA (106985791): cAMP-dependent protein kinase catalytic subunit alpha isoform X1 [K04345; EC 2.7.11.11]
* IL1R1 (106968747): interleukin 1 receptor type I [K04386]
* IL1R2 (106968746): interleukin-1 receptor type 2 isoform X1 [K04387]
* CD14 (106967599): monocyte differentiation antigen CD14 [K04391]
* HSPB1 (106980703): heat shock protein beta-1 [K04455]
* IL1B (106976013): interleukin 1 beta [K04519]
* 106969924: neuroendocrine secretory protein 55 [K04632]
* 106969942: guanine nucleotide-binding protein G(s) subunit alpha isoform X1 [K04632]
* GNAL (106981474): guanine nucleotide-binding protein G(olf) subunit alpha [K04633]
* GNAQ (106975317): guanine nucleotide-binding protein G(q) subunit alpha [K04634]
* GNA11 (106982140): guanine nucleotide-binding protein subunit alpha-11 [K04635]
* GNA14 (106975316): guanine nucleotide-binding protein subunit alpha-14 [K04636]
* GNA15 (106982148): guanine nucleotide-binding protein subunit alpha-15 [K04637]
* IFNG (106966359): interferon gamma [K04687]
* RELA (106971136): transcription factor p65 [K04735]
* IL6 (106982277): interleukin 6 [K05405]
* IL12A (106969467): interleukin 12A [K05406]
* IL12B (106967679): interleukin 12B [K05425]
* CSF2 (106970701): granulocyte-macrophage colony-stimulating factor [K05427]
* IL10 (106981772): interleukin-10 [K05443]
* 113599163: growth-regulated alpha protein-like [K05505]
* 113599166: growth-regulated alpha protein-like isoform X2 [K05505]
* LAMC1 (106966784): laminin, gamma 1 [K05635]
* LAMB1 (106980652): laminin, beta 1 [K05636]
* LAMA2 (106975487): laminin, alpha 1/2 [K05637]
* LAMA1 (106984540): laminin, alpha 1/2 [K05637]
* ACTN1 (106971540): alpha-actinin-1 isoform X1 [K05699]
* ACTN4 (106980245): alpha-actinin-4 isoform X5 [K05699]
* VCL (106970987): vinculin isoform X4 [K05700]
* FN1 (106970125): fibronectin isoform X1 [K05717]
* PTK2 (106984404): focal adhesion kinase 1 isoform X6 [K05725; EC 2.7.10.2]
* PLCB2 (106968579): 1-phosphatidylinositol 4,5-bisphosphate phosphodiesterase beta-2 isoform X1 [K05858; EC 3.1.4.11]
* PLCB4 (106976431): 1-phosphatidylinositol 4,5-bisphosphate phosphodiesterase beta-4 isoform X1 [K05858; EC 3.1.4.11]
* PLCB1 (106976432): 1-phosphatidylinositol 4,5-bisphosphate phosphodiesterase beta-1 isoform X1 [K05858; EC 3.1.4.11]
* PLCB3 (106981698): 1-phosphatidylinositol 4,5-bisphosphate phosphodiesterase beta-3 isoform X1 [K05858; EC 3.1.4.11]
* COL1A2 (106969999): collagen type I alpha [K06236]
* COL1A1 (106985166): collagen type I alpha [K06236]
* COL4A6 (106967336): collagen alpha-6(IV) chain isoform X1 [K06237]
* COL4A5 (106967337): collagen alpha-5(IV) chain isoform X1 [K06237]
* COL4A3 (106972295): collagen alpha-3(IV) chain isoform X3 [K06237]
* COL4A4 (106972327): collagen alpha-4(IV) chain isoform X1 [K06237]
* COL4A2 (106986354): collagen alpha-2(IV) chain [K06237]
* COL4A1 (106986355): collagen alpha-1(IV) chain isoform X2 [K06237]
* LAMA5 (106969907): laminin subunit alpha-5 [K06240]
* LAMA3 (106978465): laminin subunit alpha-3 isoform X3 [K06240]
* LAMA4 (106968914): laminin, alpha 4 [K06241]
* LAMB2 (106979235): laminin, beta 2 [K06243]
* LAMB3 (106981781): laminin, beta 3 [K06244]
* LAMB4 (106980651): laminin, beta 4 [K06245]
* LAMC2 (106975912): laminin, gamma 2 [K06246]
* LAMC3 (106985338): laminin, gamma 3 [K06247]
* CD1D (106983552): T-cell surface glycoprotein CD1 [K06448]
* 106985086: T-cell surface glycoprotein CD1 [K06448]
* 106987134: T-cell surface glycoprotein CD1 [K06448]
* 106987150: T-cell surface glycoprotein CD1 [K06448]
* 106987151: T-cell surface glycoprotein CD1 [K06448]
* 106987807: T-cell surface glycoprotein CD1 [K06448]
* 106989574: T-cell surface glycoprotein CD1 [K06448]
* 128312942: T-cell surface glycoprotein CD1 [K06448]
* 128312944: T-cell surface glycoprotein CD1 [K06448]
* ITGAM (106979120): integrin alpha-M isoform X1 [K06461]
* ITGB2 (106985666): integrin beta-2 [K06464]
* RAB5A (106981292): ras-related protein Rab-5A isoform X1 [K07887]
* RAB5B (106986901): ras-related protein Rab-5B [K07888]
* RAB5C (106972606): ras-related protein Rab-5C [K07889]
* RAB7A (106977704): ras-related protein Rab-7a [K07897; EC 3.6.5.2]
* 106985293: LOW QUALITY PROTEIN: ras-related protein Rab-7a-like [K07897; EC 3.6.5.2]
* RAB7B (106972921): ras-related protein Rab-7b isoform X1 [K07898]
* ADCY1 (106968223): adenylate cyclase type 1 [K08041; EC 4.6.1.1]
* CXCL8 (106982166): interleukin 8 [K10030]
* TLR2 (106982476): toll-like receptor 2 [K10159]
* TLR4 (106977278): toll-like receptor 4 isoform X1 [K10160]
* NOS2 (106984382): nitric oxide synthase, inducible isoform X1 [K13241; EC 1.14.13.39]
* PRDX1 (106970246): peroxiredoxin-1 [K13279; EC 1.11.1.24]
* TGFB1 (106987682): transforming growth factor beta-1 [K13375]
* TGFB2 (106979500): transforming growth factor beta-2 [K13376]
* TGFB3 (106974351): transforming growth factor beta-3 [K13377]
* SERPINB9 (106976158): serpin B9 isoform X2 [K13963]
* SERPINB6 (106976159): serpin B6 [K13963]
* SERPINB10 (106985265): serpin B10 [K13963]
* SERPINB3 (106985318): serpin B3 [K13963]
* SERPINB13 (106985335): serpin B13 isoform X1 [K13963]
* PRKCB (106970449): protein kinase C beta type isoform X1 [K19662; EC 2.7.11.13]
* PRKCG (106980855): protein kinase C gamma type isoform X1 [K19663; EC 2.7.11.13]
* COL3A1 (106979719): collagen type III alpha [K19720]

The pathway described above: Amoebiasis - Acinonyx jubatus (cheetah)
KEGG pathway aju05146
Class: Human Diseases > Infectious disease: parasitic
